Malonyl-CoA biosynthesis in Aquibium carbonis

Class: Lipid metabolism. Proteins placed by automatic annotation (unreviewed entries).

Sub-pathway: malonyl-CoA from acetyl-CoA
Step 1 of 1: biotin carboxylase (EC 6.3.4.14). Genes: accC (EJC49_24930, A0A3R9ZH77)
  N(6)-biotinyl-L-lysyl-[protein] + hydrogencarbonate + ATP = N(6)-carboxybiotinyl-L-lysyl-[protein] + ADP + phosphate + H(+) [RHEA:13501]
Step 1 of 1: acetyl-CoA carboxytransferase (EC 2.1.3.15). Genes: accA (EJC49_12225, A0A3S0G8I9), accD (EJC49_00120, A0A429Z430)
  N(6)-carboxybiotinyl-L-lysyl-[protein] + acetyl-CoA = N(6)-biotinyl-L-lysyl-[protein] + malonyl-CoA [RHEA:54728]
